Phenylalanine, tyrosine and tryptophan biosynthesis in unclassified Roseburia (metagenomic species pangenome msp_1716)
Subsystem of Gut microbiome atlas model msp_1716, a genome-scale metabolic model of unclassified Roseburia (metagenomic species pangenome msp_1716). It holds 18 reactions.
The model file names no subsystems; reactions are grouped by the subsystem or pathway that their identifiers have in BiGG, VMH, KEGG or MetaCyc, so a group may be only a fragment of its pathway.

reaction | equation | compartment | EC | gene rule | PMID
rxn00474: L-Serine hydro-lyase (adding indoleglycerol-phosphate) | L-Serine + indol => H2O + L-Tryptophan | cytosol | 4.2.1.20 | - | -
rxn00490: L-Arogenate hydro-lyase (decarboxylating) | H+ + Pretyrosine => H2O + CO2 + L-Phenylalanine | cytosol | 4.2.1.51, 4.2.1.91 | - | -
rxn01332: Phosphoenolpyruvate:D-erythrose-4-phosphate | H2O + Phosphoenolpyruvate + D-Erythrose4-phosphate => Phosphate + H+ + DAHP | cytosol | 2.5.1.54, 4.1.2.15 | - | -
rxn02212: 2-Dehydro-3-deoxy-D-arabino-heptonate 7-phosphate phosphate-lyase | DAHP => Phosphate + H+ + 5-Dehydroquinate | cytosol | 4.2.3.4, 4.6.1.3 | - | -
rxn02213: 3-Dehydroquinate hydro-lyase | 5-Dehydroquinate => H2O + 3-Dehydroshikimate | cytosol | 4.2.1.10 | - | -
rxn01740: Shikimate:NADP+ 5-oxidoreductase | NADP + Shikimate <=> NADPH + H+ + 3-Dehydroshikimate | cytosol | 1.1.1.25, 1.1.1.282 | - | -
rxn01682: (1S,2R)-1-C-(indol-3-yl)glycerol 3-phosphate | Glyceraldehyde3-phosphate + indol => Indoleglycerol phosphate | cytosol | 4.1.2.8, 4.2.1.20 | - | -
rxn01739: ATP:shikimate 3-phosphotransferase | ATP + Shikimate => ADP + 3-phosphoshikimate | cytosol | 2.7.1.71 | - | -
rxn02476: Phosphoenolpyruvate:3-phosphoshikimate | Phosphoenolpyruvate + 3-phosphoshikimate <=> Phosphate + H+ + 5-O--1-Carboxyvinyl-3-phosphoshikimate | cytosol | 2.5.1.19 | - | -
rxn01255: 5-O-(1-Carboxyvinyl)-3-phosphoshikimate phosphate-lyase | 5-O--1-Carboxyvinyl-3-phosphoshikimate => Phosphate + H+ + Chorismate | cytosol | 4.2.3.5 | - | -
rxn00726: Chorismate pyruvate-lyase (amino-accepting) | NH3 + Chorismate => H2O + Pyruvate + H+ + Anthranilate | cytosol | 4.1.3.27 | - | -
rxn00791: N-(5-Phospho-D-ribosyl)anthranilate:pyrophosphate | Anthranilate + PRPP => PPi + N-5-phosphoribosyl-anthranilate | cytosol | 2.4.2.18 | - | -
rxn02508: N-(5-Phospho-beta-D-ribosyl)anthranilate ketol-isomerase | N-5-phosphoribosyl-anthranilate <=> 1-(2-carboxyphenylamino)-1-deoxyribulose 5-phosphate | cytosol | 5.3.1.24 | - | -
rxn02507: 1-(2-Carboxyphenylamino)-1-deoxy-D-ribulose-5-phosphate | H+ + 1-(2-carboxyphenylamino)-1-deoxyribulose 5-phosphate => H2O + CO2 + Indoleglycerol phosphate | cytosol | 4.1.1.48 | - | -
rxn00727: Chorismate pyruvate-lyase (amino-accepting) | L-Glutamine + Chorismate => Pyruvate + L-Glutamate + H+ + Anthranilate | cytosol | 4.1.3.27 | - | -
rxn01256: Chorismate pyruvatemutase | Chorismate => Prephenate | cytosol | 5.4.99.5 | - | -
rxn01000: Prephenate hydro-lyase (decarboxylating) | H+ + Prephenate => H2O + CO2 + Phenylpyruvate | cytosol | 4.2.1.51, 4.2.1.91 | - | -
rxn01268: Prephenate:NAD+ oxidoreductase(decarboxylating) | NAD + Prephenate => NADH + CO2 + p-hydroxyphenylpyruvate | cytosol | 1.3.1.12, 1.3.1.43, 1.3.1.52 | - | -